One subsystem of EMBL GEMs Lentibacillus persicus DSM 22530, a genome-scale metabolic model of Lentibacillus persicus DSM 22530: 4 reactions.
The model file names no subsystems; reactions are grouped by the subsystem or pathway that their identifiers have in BiGG, VMH, KEGG or MetaCyc, so a group may be only a fragment of its pathway.

1. 3-oxoadipate CoA-transferase, EC 2.8.3.6
   Succinyl-CoA + 3-Oxoadipate -> 3-Oxoadipyl-CoA + Succinate  (cytosol)

2. 4 hydroxybenzoate NADPHoxygen oxidoreductase  3 hydroxylating, EC 1.14.13.33
   4-Hydroxybenzoate + H+ + NADPH + O2 -> H2O + NADP+ + 3,4-Dihydroxybenzoate  (cytosol)

3. Benzoate 1,2-dioxygenase, EC 1.14.12.10
   H+ + NADH + O2 + Benzoate -> NAD+ + Cis-1,2-Dihydroxycyclohexa-3,5-diene-1-carboxylate  (cytosol)

4. 1,2-dihydrodihydroxybenzoate dehydrogenase, EC 1.3.1.25
   NAD+ + Cis-1,2-Dihydroxycyclohexa-3,5-diene-1-carboxylate -> CO2 + NADH + Catechol  (cytosol)

Subsystem: Aromatic Compounds Degradation, B Ketoadipate pathway